Organism: Mus musculus (translated from human by orthology)
Evidence: text mining, prediction, high-throughput screens or automatic expansion of pathway diagrams; not curated as such by hand

Text-mined or predicted regulation:
1. Pitx2 (Pituitary homeobox 2) induces transcription of [this gene product] [GEREDB; PMID 17384148]
2. Transcription factors without a cited paper, each regulates transcription of [this gene product]: Ctcf, Egr1, Fos, Prdm14, Stat1, Tfap2c [PAZAR, DoRothEA confidence D]

Target: Tcf21
Identifier: A0A1W2P7S0